Lactobacillus iners NVM196S05

Carbohydrate-active enzymes of this genome, by CAZy family (locus or protein name [GenBank protein]).
Taxonomy ID: 147802
Lineage: cellular organisms; Bacteria; Bacillati; Bacillota; Bacilli; Lactobacillales; Lactobacillaceae; Lactobacillus
Glycoside Hydrolases (GH) in 17 proteins; GlycosylTransferases (GT) in 11 proteins; Carbohydrate Esterases (CE) in 1 proteins; Carbohydrate-Binding Modules (CBM) in 5 proteins

GH1
  ACR72Z_01335 (LacG) [XXH50078.1]
GH4
  ACR72Z_00680 [XXH49994.1]
GH13
  ACR72Z_03680 (PulA) [XXH49331.1]
  ACR72Z_01315 [XXH50074.1]
  ACR72Z_00370 [XXH49935.1]
  ACR72Z_02360 [XXH50270.1]
  ACR72Z_03705 (PulA) [XXH49335.1]
GH23
  ACR72Z_04405 [XXH49464.1]
GH25
  ACR72Z_02325 [XXH50263.1]
  ACR72Z_05415 [XXH49640.1]
GH31
  ACR72Z_01125 [XXH50038.1]
GH31+CBM32
  ACR72Z_06285 [XXH49806.1]
GH65
  ACR72Z_00380 [XXH49937.1]
GH73
  ACR72Z_04970 [XXH49561.1]
  ACR72Z_05420 [XXH49641.1]
GT2
  ACR72Z_06415 [XXH49826.1]
GT4
  ACR72Z_00935 [XXH50012.1]
  ACR72Z_05010 [XXH49568.1]
  ACR72Z_00930 [XXH50011.1]
GT26
  ACR72Z_05015 [XXH49569.1]
GT28
  ACR72Z_04250 (MurG) [XXH49438.1]
GT32
  ACR72Z_05005 [XXH49567.1]
GT51
  ACR72Z_03420 [XXH50455.1]
  ACR72Z_01150 [XXH50043.1]
GT119
  ACR72Z_04455 [XXH49472.1]
  ACR72Z_03020 [XXH50379.1]
CE9
  ACR72Z_06280 (NagA) [XXH49805.1]
CBM34+GH13
  ACR72Z_00375 [XXH49936.1]
CBM41+CBM41+GH13
  ACR72Z_01220 (PulA) [XXH50055.1]
CBM51+CBM32
  ACR72Z_05885 [XXH49727.1]